EMBL GEMs Desulfovibrio alkalitolerans DSM 16529: NAD Metabolism
Organism: Desulfovibrio alkalitolerans DSM 16529
6 reactions and 3 genes.
The model file names no subsystems; reactions are grouped by the subsystem or pathway that their identifiers have in BiGG, VMH, KEGG or MetaCyc, so a group may be only a fragment of its pathway.

reaction | equation | compartment | EC | gene rule | PMID
Nicotinate-mononucleotide adenylyltransferase | ATP + Deamino-NAD+ + L-Glutamine + H2O -> AMP + L-Glutamate + H+ + Nicotinamide adenine dinucleotide + Diphosphate | cytosol | 6.3.5.1 | WP_020886681.1 | -
Nicotinamide ribonucleotide phosphohydrolase | H2O + NMN -> Phosphate + N Ribosylnicotinamide C11H15N2O5 | cytosol | 3.1.3.5 | WP_020885648.1 | -
Purine nucleoside phosphorylase | Phosphate + N Ribosylnicotinamide C11H15N2O5 <-> H+ + Nicotinamide + Alpha-D-Ribose 1-phosphate | cytosol | 2.4.2.1 | WP_020888074.1 | -
Nucleotide phosphatase | H+ + Nicotinate + Alpha-D-Ribose 1-phosphate -> Phosphate + Nicotinate D-ribonucleoside | cytosol | 2.4.2.1 | WP_020888074.1 | -
Nicotinate D-ribonucleotide synthase (ATP) | ATP + Nicotinate D-ribonucleoside -> ADP + H+ + Nicotinate D-ribonucleotide | cytosol | 2.7.1.173 | - | -
5'-nucleotidase | H2O + Nicotinate D-ribonucleotide -> Phosphate + Nicotinate D-ribonucleoside | cytosol | 3.1.3.5 | WP_020885648.1 | -